# Cell wall organisation > pectin > rhamnogalacturonan II > biosynthesis > 2-keto-3-deoxymanno-octulosonic acid (KDO) biosynthesis

Organism: Oropetium thomaeum
Source: MapMan bin assignment (PLAZA 5.0)

Cell wall organisation > pectin > rhamnogalacturonan II > biosynthesis > 2-keto-3-deoxymanno-octulosonic acid (KDO) biosynthesis > D-arabinose-5-phosphate isomerase (1):
Ot_Chr1_g14388

Cell wall organisation > pectin > rhamnogalacturonan II > biosynthesis > 2-keto-3-deoxymanno-octulosonic acid (KDO) biosynthesis > KDO-8-phosphate synthase (2):
Ot_Chr2_g10710, Ot_Chr9_g13776

Cell wall organisation > pectin > rhamnogalacturonan II > biosynthesis > 2-keto-3-deoxymanno-octulosonic acid (KDO) biosynthesis > CMP-KDO synthetase (1):
Ot_Chr5_g03899

Identifier: 21.3.3.1.2
Parent bin: Cell wall organisation > pectin > rhamnogalacturonan II > biosynthesis
Child terms with annotated genes: Cell wall organisation > pectin > rhamnogalacturonan II > biosynthesis > 2-keto-3-deoxymanno-octulosonic acid (KDO) biosynthesis > D-arabinose-5-phosphate isomerase (1); Cell wall organisation > pectin > rhamnogalacturonan II > biosynthesis > 2-keto-3-deoxymanno-octulosonic acid (KDO) biosynthesis > KDO-8-phosphate synthase (2); Cell wall organisation > pectin > rhamnogalacturonan II > biosynthesis > 2-keto-3-deoxymanno-octulosonic acid (KDO) biosynthesis > CMP-KDO synthetase (1)
